Organism: Beta vulgaris subsp. vulgaris
Source: MapMan bin assignment (MapMan store resource 534)

Scaffold nucleoporin (1):
bv6_146170_pafu

Scaffold nucleoporin (1):
bv5_104710_fsqr

Scaffold nucleoporin (1):
bv7_169670_rimr

Scaffold nucleoporin (1):
bv9_224940_dzsp

Scaffold nucleoporin (1):
bv3_051110_dzke

Scaffold nucleoporin (1):
bv2_032380_ymuu

Scaffold nucleoporin (1):
bv8_191730_apzg

Scaffold nucleoporin (1):
bv5_099170_tadr

Scaffold nucleoporin (1):
bv3_064060_zoea

Scaffold nucleoporin (2):
bv9_223300_ymef, bv8_190280_drdm

MapMan bin: Protein translocation > nucleus > nuclear pore complex (NPC) > outer ring
Identifier: 23.5.1.1
Parent bin: Protein translocation > nucleus > nuclear pore complex (NPC)
Child terms with annotated genes: Protein translocation > nucleus > nuclear pore complex (NPC) > outer ring > scaffold nucleoporin (NUP160) (1); Protein translocation > nucleus > nuclear pore complex (NPC) > outer ring > scaffold nucleoporin (ELYS) (1); Protein translocation > nucleus > nuclear pore complex (NPC) > outer ring > scaffold nucleoporin (NUP107) (1); Protein translocation > nucleus > nuclear pore complex (NPC) > outer ring > scaffold nucleoporin (NUP133) (1); Protein translocation > nucleus > nuclear pore complex (NPC) > outer ring > scaffold nucleoporin (NUP96/MOS3) (1); Protein translocation > nucleus > nuclear pore complex (NPC) > outer ring > scaffold nucleoporin (NUP75/85) (1); Protein translocation > nucleus > nuclear pore complex (NPC) > outer ring > scaffold nucleoporin (NUP43) (1); Protein translocation > nucleus > nuclear pore complex (NPC) > outer ring > scaffold nucleoporin (SEH1) (1); Protein translocation > nucleus > nuclear pore complex (NPC) > outer ring > scaffold nucleoporin (ALADIN) (1); Protein translocation > nucleus > nuclear pore complex (NPC) > outer ring > scaffold nucleoporin (RAE1) (2)
